Riboflavin metabolism in Halanaerobium kushneri ATCC 700103
Subsystem of EMBL GEMs Halanaerobium kushneri ATCC 700103, a genome-scale metabolic model of Halanaerobium kushneri ATCC 700103. It holds 3 reactions and 3 genes.
The model file names no subsystems; reactions are grouped by the subsystem or pathway that their identifiers have in BiGG, VMH, KEGG or MetaCyc, so a group may be only a fragment of its pathway.

- FMN + H2O => Phosphate + Riboflavin in the cytosol. ACP1 FMN (EC 3.1.3.2), encoded by WP_076543993.1.
- GTP + 3 H2O => Formate + 2 H+ + Diphosphate + 2 5 Diamino 6 hydroxy 4 5 phosphoribosylamino pyrimidine in the cytosol. GTP cyclohydrolase II, encoded by WP_076545206.1.
- H+ + H2O + 2 5 Diamino 6 hydroxy 4 5 phosphoribosylamino pyrimidine => 5-Amino-6-(5'-phosphoribosylamino)uracil + Ammonium in the cytosol. Diaminohydroxyphosphoribosylaminopyrimidine deaminase, encoded by WP_076545208.1.

Genes: WP_076543993.1, WP_076545208.1, WP_076545206.1